# Protein homeostasis > ubiquitin-proteasome system > ubiquitin-fold protein deconjugation > RUB deconjugation > deneddylase activities > deneddylase (DEN1)

Organism: Saccharum spontaneum
Source: MapMan bin assignment (PLAZA 5.0)

Genes assigned to this bin (3):
- Sspon.06G0009090-1A
- Sspon.06G0009090-2D
- Sspon.06G0029790-1C

Identifier: 19.2.3.3.2.3
Parent bin: Protein homeostasis > ubiquitin-proteasome system > ubiquitin-fold protein deconjugation > RUB deconjugation > deneddylase activities
